Pentose phosphate pathway in Micropruina glycogenica

Class: Carbohydrate degradation. Proteins placed by automatic annotation (unreviewed entries).

Sub-pathway: D-glyceraldehyde 3-phosphate and beta-D-fructose 6-phosphate from D-ribose 5-phosphate and D-xylulose 5-phosphate (non-oxidative stage)
Step 2 of 3: transaldolase (EC 2.2.1.2). Genes: tal (MPLG2_2047, A0A2N9JI00)
  D-sedoheptulose 7-phosphate + D-glyceraldehyde 3-phosphate = D-erythrose 4-phosphate + beta-D-fructose 6-phosphate [RHEA:17053]

Sub-pathway: D-ribulose 5-phosphate from D-glucose 6-phosphate (oxidative stage)
Step 1 of 3: glucose-6-phosphate dehydrogenase (NADP(+)) (EC 1.1.1.49); glucose-6-phosphate dehydrogenase [NAD(P)(+)] (EC 1.1.1.363). Genes: zwf (MPLG2_2048, A0A2N9JHR0)
  D-glucose 6-phosphate + NADP(+) = 6-phospho-D-glucono-1,5-lactone + NADPH + H(+) [RHEA:15841]
Step 2 of 3: 6-phosphogluconolactonase (EC 3.1.1.31). Genes: pgl (MPLG2_2050, A0A2N9JG47)
  6-phospho-D-glucono-1,5-lactone + H2O = 6-phospho-D-gluconate + H(+) [RHEA:12556]
Step 3 of 3: phosphogluconate dehydrogenase (NADP(+)-dependent, decarboxylating) (EC 1.1.1.44). Genes: gndA (MPLG2_0524, A0A2N9JDC1)
  6-phospho-D-gluconate + NADP(+) = D-ribulose 5-phosphate + CO2 + NADPH [RHEA:10116]
